Tetrahydrofolate interconversion in Knoellia sinensis KCTC 19936

Class: One-carbon metabolism. Proteins placed by automatic annotation (unreviewed entries).

Member: glycine hydroxymethyltransferase (EC 2.1.2.1). Genes: glyA (N802_02390, A0A0A0JDL8)
  (6R)-5,10-methylene-5,6,7,8-tetrahydrofolate + glycine + H2O = (6S)-5,6,7,8-tetrahydrofolate + L-serine [RHEA:15481]
Member: methylenetetrahydrofolate reductase (NADH) (EC 1.5.1.54); methylenetetrahydrofolate reductase [NAD(P)H] (EC 1.5.1.20). Genes: N802_14255 (A0A0A0JC45)
  (6S)-5-methyl-5,6,7,8-tetrahydrofolate + NAD(+) = (6R)-5,10-methylene-5,6,7,8-tetrahydrofolate + NADH + H(+) [RHEA:19821]
Member: methylenetetrahydrofolate dehydrogenase (NADP(+)) (EC 1.5.1.5); methenyltetrahydrofolate cyclohydrolase (EC 3.5.4.9). Genes: folD (N802_16265, A0A0A0JA66)
  (6R)-5,10-methylene-5,6,7,8-tetrahydrofolate + NADP(+) = (6R)-5,10-methenyltetrahydrofolate + NADPH [RHEA:22812]
  (6R)-5,10-methenyltetrahydrofolate + H2O = (6R)-10-formyltetrahydrofolate + H(+) [RHEA:23700]
